Steroid degradation - Pseudomonas alvandae SWRI17
KEGG pathway palv00984
Organism: Pseudomonas alvandae SWRI17 (Prokaryotes > Bacteria > other Gammaproteobacteria > Pseudomonas)
Genes are placed on KEGG's reference pathway by orthology. The organism may not use every step.
Class: Metabolism > Xenobiotics biodegradation and metabolism

## Reactions
* Cholesterol => Cholest-4-en-3-one. Cholesterol + Oxygen <=> Cholest-4-en-3-one + Hydrogen peroxide (R01459, EC 1.1.3.6). Catalysed by cholesterol oxidase: KSS97_26830.
* 3-Hydroxy-9,10-secoandrosta-1,3,5(10)-triene-9,17-dione => 3,4-Dihydroxy-9,10-secoandrosta-1,3,5(10)-triene-9,17-dione. 3-Hydroxy-9,10-secoandrosta-1,3,5(10)-triene-9,17-dione + Reduced FMN + Oxygen <=> 3,4-Dihydroxy-9,10-secoandrosta-1,3,5(10)-triene-9,17-dione + FMN + H2O (R09819, EC 1.14.14.12). Catalysed by 3-hydroxy-9,10-secoandrosta-1,3,5(10)-triene-9,17-dione monooxygenase reductase component: KSS97_12680.
* 3-[(3aS,4S,5R,7aS)-5-Hydroxy-7a-methyl-1-oxooctahydro-1H-inden-4-yl]-3-oxopropanoyl-CoA => Acetyl-CoA + (3aS,4S,5R,7aS)-5-Hydroxy-7a-methyl-1-oxooctahydro-1H-indene-4-carboxyl-CoA. 3-[(3aS,4S,5R,7aS)-5-Hydroxy-7a-methyl-1-oxooctahydro-1H-inden-4-yl]-3-oxopropanoyl-CoA + CoA <=> (3aS,4S,5R,7aS)-5-Hydroxy-7a-methyl-1-oxooctahydro-1H-indene-4-carboxyl-CoA + Acetyl-CoA (R13479, EC 2.3.1.16). Catalysed by acetyl-CoA acyltransferase: fadA (KSS97_10040), KSS97_20850.
* 9-Carboxy-6-methyl-3,7-dioxononanoyl-CoA => Acetyl-CoA + 7-Carboxy-4-methyl-5-oxoheptanoyl-CoA. 9-Carboxy-6-methyl-3,7-dioxononanoyl-CoA + CoA <=> 7-Carboxy-4-methyl-5-oxoheptanoyl-CoA + Acetyl-CoA (R13483, EC 2.3.1.16). Catalysed by acetyl-CoA acyltransferase: fadA, KSS97_20850.
* (25R)-3-Oxocholest-4-en-26-oyl-CoA <=> (25S)-3-Oxocholest-4-en-26-oyl-CoA (R13462, EC 5.1.99.4). Catalysed by alpha-methylacyl-CoA racemase: KSS97_07910.
* 2-Hydroxy-cis-hex-2,4-dienoate => 4-Hydroxy-2-oxohexanoic acid. 2-Hydroxy-cis-hex-2,4-dienoate + H2O <=> 4-Hydroxy-2-oxohexanoic acid (R05864, EC 4.2.1.132). Catalysed by 2-oxopent-4-enoate/cis-2-oxohex-4-enoate hydratase: KSS97_16725.
* 3,24-Dioxocholest-4-en-26-oyl-CoA => Propanoyl-CoA + 3-Oxochol-4-en-24-oyl-CoA. 3,24-Dioxocholest-4-en-26-oyl-CoA + CoA <=> 3-Oxochol-4-en-24-oyl-CoA + Propanoyl-CoA (R13467, EC 2.3.1.16). Catalysed by acetyl-CoA acyltransferase: fadA, KSS97_20850.
* 3,22-Dioxochol-4-en-24-oyl-CoA => Acetyl-CoA + 3-Oxopregnene-20-carboxyl-CoA. 3,22-Dioxochol-4-en-24-oyl-CoA + CoA <=> 3-Oxopregnene-20-carboxyl-CoA + Acetyl-CoA (R13471, EC 2.3.1.16). Catalysed by acetyl-CoA acyltransferase: fadA, KSS97_20850.

## Compounds on the reference map, across all species
Pyruvate; Acetyl-CoA; Succinyl-CoA; Propanoyl-CoA; Cholesterol; Androstenedione; Propanal; Testosterone; Cholest-4-en-3-one; 5alpha-Androstane-3,17-dione; Dehydroepiandrosterone; 3,4-Dihydroxy-9,10-secoandrosta-1,3,5(10)-triene-9,17-dione; 3-Hydroxy-5,9,17-trioxo-4,5:9,10-disecoandrosta-1(10),2-dien-4-oate; 4-Hydroxy-2-oxohexanoic acid; Epiandrosterone; 2-Hydroxy-cis-hex-2,4-dienoate; 9alpha-Hydroxyandrosta-1,4-diene-3,17-dione; 3-Hydroxy-9,10-secoandrosta-1,3,5(10)-triene-9,17-dione; Androsta-1,4-diene-3,17-dione; 3-[(3aS,4S,7aS)-7a-Methyl-1,5-dioxo-octahydro-1H-inden-4-yl]propanoate; 5-Androstene-3,17-dione; 3-[(3aS,4S,7aS)-7a-Methyl-1,5-dioxo-octahydro-1H-inden-4-yl]propanoyl-CoA; (25R)-3-Oxocholest-4-en-26-oate; (25S)-3-Oxocholest-4-en-26-oyl-CoA; Delta4-Dafachronic acid; 3-Oxochol-4-en-24-oyl-CoA; 3-[(3aS,4S,5R,7aS)-5-Hydroxy-7a-methyl-1-oxooctahydro-1H-inden-4-yl]propanoyl-CoA; (2E)-3-[(3aS,4S,5R,7aS)-5-Hydroxy-7a-methyl-1-oxooctahydro-1H-inden-4-yl]prop-2-enoyl-CoA; 3-[(3aS,4S,5R,7aS)-5-Hydroxy-7a-methyl-1-oxooctahydro-1H-inden-4-yl]-3-hydroxypropanoyl-CoA; 3-[(3aS,4S,5R,7aS)-5-Hydroxy-7a-methyl-1-oxooctahydro-1H-inden-4-yl]-3-oxopropanoyl-CoA; (3aS,4S,5R,7aS)-5-Hydroxy-7a-methyl-1-oxooctahydro-1H-indene-4-carboxyl-CoA; (7aS)-7a-Methyl-1,5-dioxo-2,3,5,6,7,7a-hexahydro-1H-indene-4-carboxyl-CoA; 3-Oxocholest-4,24-dien-26-oyl-CoA; (25R)-3-Oxocholest-4-en-26-oyl-CoA; 24-Hydroxy-3-oxocholest-4-en-26-oyl-CoA; 3,24-Dioxocholest-4-en-26-oyl-CoA; 3-Oxochol-4,22-dien-24-oyl-CoA; (22S)-Hydroxy-3-oxochol-4-en-24-oyl-CoA; 3,22-Dioxochol-4-en-24-oyl-CoA; 3-Oxopregnene-20-carboxyl-CoA; 3-Oxo-4,17-pregnadiene-20-carboxyl-CoA; 17-Hydroxy-3-oxo-4-pregnene-20-carboxyl-CoA; (3R)-2-(2-carboxyethyl)-3-methyl-6-oxocyclohex-1-ene-1-carboxyl-CoA; 9-Carboxy-6-methyl-3,7-dioxononanoyl-CoA; 7-Carboxy-4-methyl-5-oxoheptanoyl-CoA; (2E)-7-Carboxy-4-methyl-5-oxohept-2-enoyl-CoA; 7-Carboxy-3-hydroxy-4-methyl-5-oxoheptanoyl-CoA; 7-Carboxy-4-methyl-3,5-dioxoheptanoyl-CoA; 5-Carboxy-2-methyl-3-oxopentanoyl-CoA

## Related pathways
* Glycolysis / Gluconeogenesis; Citrate cycle (TCA cycle); Propanoate metabolism
